Pathway: Tyrosine metabolism - Pyrofollis japonicus
KEGG pathway pare00350
Organism: Pyrofollis japonicus (Prokaryotes > Archaea > Thermoproteota > Pyrofollis)
Genes are placed on KEGG's reference pathway by orthology. The organism may not use every step.
Class: Metabolism > Amino acid metabolism

[Reactions]
- L-Tyrosine <=> 3-(4-Hydroxyphenyl)pyruvate. L-Tyrosine + 2-Oxoglutarate <=> 3-(4-Hydroxyphenyl)pyruvate + L-Glutamate (R00734, EC 2.6.1.1, 2.6.1.9). Catalysed by aspartate aminotransferase: PYJP_16820; histidinol-phosphate aminotransferase: hisC (PYJP_13150).
- L-Tyrosine => Tyramine. L-Tyrosine <=> Tyramine + CO2 (R00736, EC 4.1.1.25). Catalysed by tyrosine decarboxylase / aspartate 1-decarboxylase: PYJP_07890.
